Nitrate reduction (assimilation) in Actinoalloteichus hoggarensis

Class: Nitrogen metabolism. Proteins placed by automatic annotation (unreviewed entries).

Member: assimilatory sulfite reductase (ferredoxin) (EC 1.8.7.1). Genes: nasD1 (AHOG_08790, A0A221W0W4)
  hydrogen sulfide + 6 oxidized [2Fe-2S]-[ferredoxin] + 3 H2O = sulfite + 6 reduced [2Fe-2S]-[ferredoxin] + 7 H(+) [RHEA:23132]
